Inorganic Ion Transport and Metabolism in Desulfotomaculum acetoxidans DSM 771
Subsystem of EMBL GEMs Desulfotomaculum acetoxidans DSM 771, a genome-scale metabolic model of Desulfotomaculum acetoxidans DSM 771. It holds 29 reactions and 14 genes.
The model file names no subsystems; reactions are grouped by the subsystem or pathway that their identifiers have in BiGG, VMH, KEGG or MetaCyc, so a group may be only a fragment of its pathway.

- Calcium [cytosol] + Sodium [periplasm] <=> Sodium [cytosol] + Calcium [periplasm]. Calcium / sodium antiporter (1:1), encoded by WP_015758765.1.
- Cu2+ [periplasm] => Cu2+ [cytosol]. Copper transport in via permease (no H+), encoded by WP_015755873.1.
- ATP [cytosol] + H2O [cytosol] + Fe-enterobactin [periplasm] => ADP [cytosol] + Fe-enterobactin [cytosol] + H+ [cytosol] + Phosphate [cytosol]. Fe-enterobactin transport via ABC system (periplasm) (EC 3.6.3.34), no gene assigned.
- Fe-enterobactin + 3 H2O => 3 2,3-dihydroxybenzoylserine + Fe3+ + 3 H+ in the cytosol. Enterochelin Esterase (Fe containing), no gene assigned.
- 2 Fe-enterobactin + Reduced FMN => 2 Enterochelin + 2 Fe2+ + FMN + 2 H+ in the cytosol. Fe-enterobactin reduction (Fe(III)-unloading), no gene assigned.
- Fe2+ [cytosol] + H+ [periplasm] => H+ [cytosol] + Fe2+ [periplasm]. Iron (Fe+2) transport out via proton antiport (periplasm), encoded by WP_015756728.1.
- ATP [cytosol] + H2O [cytosol] + Fe2+ [periplasm] => ADP [cytosol] + Fe2+ [cytosol] + H+ [cytosol] + Phosphate [cytosol]. Iron (II) transport via ABC system (periplasm), encoded by WP_015758510.1 or WP_015759010.1.
- Fe2+ [periplasm] => Fe2+ [cytosol]. Iron (+2) transport in via permease (no H+), encoded by WP_015755873.1.
- 4 Fe2+ + 4 H+ + O2 => 4 Fe3+ + 2 H2O in the periplasm. Ferroxidase (EC 1.16.3.1), no gene assigned.
- Enterochelin [periplasm] + H+ [periplasm] => H+ [cytosol] + Enterochelin [extracellular space]. Enterochelin transport (secretion periplasm), no gene assigned.
- ATP [cytosol] + H2O [cytosol] + Magnesium [periplasm] => ADP [cytosol] + H+ [cytosol] + Magnesium [cytosol] + Phosphate [cytosol]. Magnesium (Mg+2) ABC transporter (ubtake, periplasm) (EC 3.6.3.2), encoded by WP_015758225.1 or WP_015759034.1.
- Nitrous oxide [periplasm] <=> Nitrous oxide [cytosol]. Nitrious oxide transport (diffusion), spontaneous (no gene).
- 2 Sodium [cytosol] + 3 H+ [periplasm] => 3 H+ [cytosol] + 2 Sodium [periplasm]. Sodium proton antiporter (H:NA is 1.5) (periplasm), encoded by WP_015758562.1.
- Ammonium [periplasm] <=> Ammonium [cytosol]. Ammonia reversible transport (periplasm), encoded by WP_015757150.1 (can also be spontaneous).
- O2 [periplasm] <=> O2 [cytosol]. O2 transport via diffusion (periplasm), spontaneous (no gene).
- ATP [cytosol] + H2O [cytosol] + Salmochelin-S4-Fe-III [periplasm] => ADP [cytosol] + H+ [cytosol] + Phosphate [cytosol] + Salmochelin-S4-Fe-III [cytosol]. Salmochelin S4 Fe III transport via ABC system periplasm, no gene assigned.
- Reduced FMN + 2 Salmochelin-S4-Fe-III => 2 Fe2+ + FMN + 2 H+ + 2 Salmochelin-S4 in the cytosol. Salmochelin S4 Fe III reduction Fe III unloading, no gene assigned.
- H+ [periplasm] + Salmochelin-S4 [periplasm] => H+ [cytosol] + Salmochelin-S4 [extracellular space]. Salmochelin S4 transport secretion periplasm, no gene assigned.
- Cadmium [cytosol] + H+ [periplasm] => H+ [cytosol] + Cadmium [periplasm]. Cadmium (Cd+2) transport out via proton antiport (periplasm), encoded by WP_015756728.1 or WP_083773413.1.
- Cadmium [periplasm] => Cadmium [cytosol]. Cadmium (+2) transport in via permease (no H+), encoded by WP_015755873.1.
- Co2+ [cytosol] + H+ [periplasm] => H+ [cytosol] + Co2+ [periplasm]. Cobalt (Co+2) transport out via proton antiport (periplasm), encoded by WP_015756728.1 or WP_083773413.1.
- Co2+ [periplasm] => Co2+ [cytosol]. Cobalt transport in via permease (no H+), encoded by WP_015755873.1.
- Mn2+ [cytosol] + H+ [periplasm] => H+ [cytosol] + Mn2+ [periplasm]. Manganese (Mn+2) transport out via proton antiport (periplasm), encoded by WP_015756728.1 or WP_083773413.1.
- Mn2+ [periplasm] => Mn2+ [cytosol]. Manganese transport in via permease (no H+), encoded by WP_015755873.1.
- Nickel [cytosol] + H+ [periplasm] => H+ [cytosol] + Nickel [periplasm]. Nickle (Ni+2) transport out via proton antiport (periplasm), encoded by WP_015756728.1 or WP_083773413.1.
- ATP [cytosol] + H2O [cytosol] + Nickel [periplasm] => ADP [cytosol] + H+ [cytosol] + Nickel [cytosol] + Phosphate [cytosol]. Nickel transport via ABC system (uptake, periplasm) (EC 3.6.3.24), encoded by WP_015755990.1 and WP_015756748.1 and WP_083773375.1.
- ATP [cytosol] + H2O [cytosol] + Zinc [cytosol] => ADP [cytosol] + H+ [cytosol] + Phosphate [cytosol] + Zinc [periplasm]. Zinc (Zn+2) ABC transporter, efflux (periplasm) (EC 3.6.3.5), encoded by WP_015757310.1.
- Zinc [periplasm] => Zinc [cytosol]. Zinc transport in via permease (no H+), encoded by WP_015755873.1.
- Zinc [cytosol] + H+ [periplasm] => H+ [cytosol] + Zinc [periplasm]. Zinc (Zn+2) transport out via proton antiport (periplasm), encoded by WP_015756728.1 or WP_083773413.1.